Lanosterol biosynthesis in Piliocolobus tephrosceles

Class: Terpene metabolism. Proteins placed by automatic annotation (unreviewed entries).

Sub-pathway: lanosterol from farnesyl diphosphate
Step 1 of 3: squalene synthase (EC 2.5.1.21). Genes: FDFT1 (A0A8C9ICJ3)
  2 (2E,6E)-farnesyl diphosphate + NADPH + H(+) = squalene + 2 diphosphate + NADP(+) [RHEA:32295]
  2 (2E,6E)-farnesyl diphosphate + NADH + H(+) = squalene + 2 diphosphate + NAD(+) [RHEA:32299]
  presqualene diphosphate + NADH + H(+) = squalene + diphosphate + NAD(+) [RHEA:22228]
  2 (2E,6E)-farnesyl diphosphate = presqualene diphosphate + diphosphate [RHEA:22672]
  presqualene diphosphate + NADPH + H(+) = squalene + diphosphate + NADP(+) [RHEA:22232]
Step 1 of 3: squalene synthase (EC 2.5.1.21). Genes: FDFT1 (A0A8C9IF01)
  2 (2E,6E)-farnesyl diphosphate + NADPH + H(+) = squalene + 2 diphosphate + NADP(+) [RHEA:32295]
  2 (2E,6E)-farnesyl diphosphate + NADH + H(+) = squalene + 2 diphosphate + NAD(+) [RHEA:32299]
  presqualene diphosphate + NADPH + H(+) = squalene + diphosphate + NADP(+) [RHEA:22232]
  presqualene diphosphate + NADH + H(+) = squalene + diphosphate + NAD(+) [RHEA:22228]
  2 (2E,6E)-farnesyl diphosphate = presqualene diphosphate + diphosphate [RHEA:22672]
Step 1 of 3: squalene synthase (EC 2.5.1.21). Genes: FDFT1 (A0A8C9IGZ6)
  2 (2E,6E)-farnesyl diphosphate + NADH + H(+) = squalene + 2 diphosphate + NAD(+) [RHEA:32299]
  2 (2E,6E)-farnesyl diphosphate + NADPH + H(+) = squalene + 2 diphosphate + NADP(+) [RHEA:32295]
  presqualene diphosphate + NADH + H(+) = squalene + diphosphate + NAD(+) [RHEA:22228]
  presqualene diphosphate + NADPH + H(+) = squalene + diphosphate + NADP(+) [RHEA:22232]
  2 (2E,6E)-farnesyl diphosphate = presqualene diphosphate + diphosphate [RHEA:22672]
Step 2 of 3: squalene monooxygenase (EC 1.14.14.17). Genes: SQLE (A0A8C9IFQ6)
  squalene + reduced [NADPH--hemoprotein reductase] + O2 = (S)-2,3-epoxysqualene + oxidized [NADPH--hemoprotein reductase] + H2O + H(+) [RHEA:25282]
